Pathway: Inositol phosphate metabolism - Paenacidovorax monticola
KEGG pathway amon00562
Organism: Paenacidovorax monticola (Prokaryotes > Bacteria > Betaproteobacteria > Paenacidovorax)
Projected from a reference pathway through KEGG orthologs, so not all of it need apply to this organism.
Class: Metabolism > Carbohydrate metabolism

Reactions:
* 1D-myo-Inositol 3-phosphate => myo-Inositol. 1D-myo-Inositol 3-phosphate + H2O <=> myo-Inositol + Orthophosphate (R01187, EC 3.1.3.25). Catalysed by myo-inositol-1(or 4)-monophosphatase: H9L24_21735.
* Inositol 1-phosphate => myo-Inositol. Inositol 1-phosphate + H2O <=> myo-Inositol + Orthophosphate (R01185, EC 3.1.3.25). Catalysed by myo-inositol-1(or 4)-monophosphatase: H9L24_21735.
* 5-Deoxy-D-glucuronate <=> 2-Deoxy-5-keto-D-gluconic acid (R08503, EC 5.3.1.30). Catalysed by 5-deoxy-glucuronate isomerase: iolB (H9L24_04990).
* 2-Deoxy-5-keto-D-gluconic acid => 2-Deoxy-5-keto-D-gluconic acid 6-phosphate. 2-Deoxy-5-keto-D-gluconic acid + ATP <=> 2-Deoxy-5-keto-D-gluconic acid 6-phosphate + ADP (R05661, EC 2.7.1.92). Catalysed by 5-dehydro-2-deoxygluconokinase: iolC (H9L24_04995).
* 3-Oxopropanoate => Acetyl-CoA. 3-Oxopropanoate + CoA + NAD+ <=> Acetyl-CoA + CO2 + NADH + H+ (R00705, EC 1.2.1.18, 1.2.1.27). Catalysed by malonate-semialdehyde dehydrogenase (acetylating) / methylmalonate-semialdehyde dehydrogenase: H9L24_04125, H9L24_12490, H9L24_16150.
* 3-Oxopropanoate => Acetyl-CoA. 3-Oxopropanoate + CoA + NADP+ <=> Acetyl-CoA + CO2 + NADPH + H+ (R00706, EC 1.2.1.18). Catalysed by malonate-semialdehyde dehydrogenase (acetylating) / methylmalonate-semialdehyde dehydrogenase: H9L24_04125, H9L24_12490, H9L24_16150.
* Glycerone phosphate => D-Glyceraldehyde 3-phosphate. D-Glyceraldehyde 3-phosphate <=> Glycerone phosphate (R01015, EC 5.3.1.1). Catalysed by triosephosphate isomerase (TIM): H9L24_09140.
* myo-Inositol 4-phosphate => myo-Inositol. myo-Inositol 4-phosphate + H2O <=> myo-Inositol + Orthophosphate (R01186, EC 3.1.3.25). Catalysed by myo-inositol-1(or 4)-monophosphatase: H9L24_21735.
